CoA synthesis in Campylobacter jejuni subsp jejuni 414
Subsystem of AGORA2 Campylobacter jejuni subsp jejuni 414, a genome-scale metabolic model of Campylobacter jejuni subsp jejuni 414, version 2.01. It holds 10 reactions and 6 genes.

reaction | equation | compartment | EC | gene rule | PMID
acyl-carrier protein synthase | apoprotein + CoA -> acyl carrier protein + H+ + adenosine 3,5-bismonophosphate(4-) | cytosol | 2.7.8.7 | Campylobacter_jejuni_subsp_jejuni_414__.RAST.CDS.1525 | -
3-methyl-2-oxobutanoate hydroxymethyltransferase | 3-methyl-2-oxobutanoate + H2O + 5,10-Methylenetetrahydrofolate -> 2-Dehydropantoate + 5,6,7,8-Tetrahydrofolate | cytosol | 2.1.2.11 | - | -
2 dehydropantoate 2 reductase | 2-Dehydropantoate + H+ + NADPH <-> NADP+ + (R)-Pantoate | cytosol | 1.1.1.169 | Campylobacter_jejuni_subsp_jejuni_414__.RAST.CDS.603 | -
pantothenate synthase | beta-alanine + ATP + (R)-Pantoate -> AMP + H+ + (R)-Pantothenate + Diphosphate | cytosol | 6.3.2.1 | - | -
Pantothenate Kinase | ATP + (R)-Pantothenate -> D-4-Phosphopantothenate + ADP + H+ | cytosol | 2.7.1.33 | Campylobacter_jejuni_subsp_jejuni_414__.RAST.CDS.353 | -
Phosphopantothenate-Cysteine Ligase | D-4-Phosphopantothenate + ATP + L-cysteine -> N-((R)-4-Phosphopantothenoyl)-L-cysteine + AMP + H+ + Diphosphate | cytosol | 6.3.2.-, 6.3.2.5 | Campylobacter_jejuni_subsp_jejuni_414__.RAST.CDS.870 | -
Phosphopantothenoylcysteine Decarboxylase | N-((R)-4-Phosphopantothenoyl)-L-cysteine + H+ -> CO2 + Pantetheine 4-phosphate | cytosol | 4.1.1.36 | Campylobacter_jejuni_subsp_jejuni_414__.RAST.CDS.870 and Campylobacter_jejuni_subsp_jejuni_414__.RAST.CDS.870 | -
Phosphopantetheine Adenylyltransferase (Ec 2.7.7.3) | ATP + H+ + Pantetheine 4-phosphate -> Dephospho-CoA + Diphosphate | cytosol | - | Campylobacter_jejuni_subsp_jejuni_414__.RAST.CDS.815 | -
Dephospho Coenzyme A Kinase | ATP + Dephospho-CoA -> ADP + CoA + H+ | cytosol | 2.7.1.24 | Campylobacter_jejuni_subsp_jejuni_414__.RAST.CDS.1646 | -
(R)-4-Phosphopantothenate:L-Cysteine Ligase Ec:6.3.2.5 | D-4-Phosphopantothenate + CTP + L-cysteine -> N-((R)-4-Phosphopantothenoyl)-L-cysteine + CMP + H+ + Diphosphate | cytosol | 6.3.2.5 | Campylobacter_jejuni_subsp_jejuni_414__.RAST.CDS.870 | -

Genes: Campylobacter_jejuni_subsp_jejuni_414__.RAST.CDS.1525, Campylobacter_jejuni_subsp_jejuni_414__.RAST.CDS.1646, Campylobacter_jejuni_subsp_jejuni_414__.RAST.CDS.603, Campylobacter_jejuni_subsp_jejuni_414__.RAST.CDS.353, Campylobacter_jejuni_subsp_jejuni_414__.RAST.CDS.870, Campylobacter_jejuni_subsp_jejuni_414__.RAST.CDS.815